A KEGG organism pathway
Organism: Hoylesella buccalis (Prokaryotes > Bacteria > Bacteroidota > Hoylesella)
Derived from the reference map by orthology, which does not show that the pathway is active here.

## Genes
LK429_08265: sigma-70 family RNA polymerase sigma factor [K03086]
LK429_12355: sigma-70 family RNA polymerase sigma factor [K03086]
rpoN (LK429_04155): RNA polymerase factor sigma-54 [K03092]

The pathway described above: Flagellar assembly - Hoylesella buccalis
KEGG pathway pbuc02040
Class: Cellular Processes > Cell motility
